Organism: Cucumis sativus
Source: MapMan bin assignment (MapMan store resource 536)

Genes assigned to this bin (1):
- csav3_7g008780

MapMan bin: Cell division > DNA replication > telomere replication > telomerase ribonucleoprotein complex > associated TERT:POT-interacting component ARM
Identifier: 13.1.5.1.3
Parent bin: Cell division > DNA replication > telomere replication > telomerase ribonucleoprotein complex
